Protein lipoylation

Organism: Dictyostelium discoideum
Source: Reactome R-DDI-9857492; GO: protein lipoylation (GO:0009249)

Inferred computationally, by protein orthology, from the curated human pathway; names of forms and residue numbers follow that pathway's proteins.

Part of: Post-translational protein modification

Evidence (PubMed): 36190515, 32508887, 19570983, 29339506

Steps in order:

(1) LIPT1 transfers lipoyl group from lipoyl-GCSH to DLAT
Inputs: pdhC + 2 gcvH1 {N6-lipoyl-L-lysine at 107}
Outputs: 2 gcvH1 + pdhC {N6-lipoyl-L-lysine at 259}
Takes place in: mitochondrial matrix
Catalyst: LIPT1 (DDB_G0287107), obsolete N-acyltransferase activity (EC 2.3.1)
Evidence (PubMed): 31042466, 10103005, 24256811, 24341803, 29987032
Next: step 3

(2) LIPT1 transfers lipoyl group from lipoyl-GCSH to DBT/DLST
Inputs: DBT/DLST + gcvH1 {N6-lipoyl-L-lysine at 107}
Outputs: gcvH1 + Lipoylated DBT/DLST
Takes place in: mitochondrial matrix
Catalyst: LIPT1 (DDB_G0287107), obsolete N-acyltransferase activity (EC 2.3.1)
Where:
  DBT/DLST = any of bkdC, odhB
  Lipoylated DBT/DLST = any of odhB {N6-lipoyl-L-lysine at 110}, bkdC {N6-lipoyl-L-lysine at 105}
Evidence (PubMed): 31042466, 10103005, 24256811, 24341803, 29987032
Next: step 3

(3) LIPT2 transfers octanoyl group to GCSH
Inputs: phospho-ndufab1 [mitochondrial inner membrane] + gcvH1 [mitochondrial matrix]
Outputs: phospho-ndufab1 [mitochondrial inner membrane] + gcvH1 {N6-octanoyl-L-lysine at 107} [mitochondrial matrix] + H+ [mitochondrial matrix]
Catalyst: LIPT2 (DDB_G0275417) [mitochondrial matrix], lipoyl(octanoyl) transferase activity (EC 2.3.1.181)
Where:
  phospho-ndufab1: with O-phosphopantetheine-L-serine at 112
Evidence (PubMed): 28757203, 19570983, 19221180, 29987032, 21846720

Genes (7): DDB_G0275417, DDB_G0287107, bkdC, gcvH1, ndufab1, odhB, pdhC